Organism: Salegentibacter salinarum. Proteins placed by automatic annotation (unreviewed entries).

Member: glycine hydroxymethyltransferase (EC 2.1.2.1). Genes: glyA (APR41_04075, A0A2N0TUI6)
  (6R)-5,10-methylene-5,6,7,8-tetrahydrofolate + glycine + H2O = (6S)-5,6,7,8-tetrahydrofolate + L-serine [RHEA:15481]
Member: methylenetetrahydrofolate reductase (NADH) (EC 1.5.1.54); methylenetetrahydrofolate reductase [NAD(P)H] (EC 1.5.1.20). Genes: APR41_10960 (A0A2N0TM37)
  (6S)-5-methyl-5,6,7,8-tetrahydrofolate + NAD(+) = (6R)-5,10-methylene-5,6,7,8-tetrahydrofolate + NADH + H(+) [RHEA:19821]
Member: methylenetetrahydrofolate dehydrogenase (NADP(+)) (EC 1.5.1.5); methenyltetrahydrofolate cyclohydrolase (EC 3.5.4.9). Genes: folD (APR41_09385, A0A2N0TP89)
  (6R)-5,10-methylene-5,6,7,8-tetrahydrofolate + NADP(+) = (6R)-5,10-methenyltetrahydrofolate + NADPH [RHEA:22812]
  (6R)-5,10-methenyltetrahydrofolate + H2O = (6R)-10-formyltetrahydrofolate + H(+) [RHEA:23700]

Pathway: tetrahydrofolate interconversion (one-carbon metabolism) in Salegentibacter salinarum.
